A KEGG organism pathway
Organism: Halapricum desulfuricans (Prokaryotes > Archaea > Methanobacteriota > Halapricum)
The steps and any description are KEGG's general ones. This genome's genes are matched to them by orthology.

[Reactions]
3-[(3aS,4S,5R,7aS)-5-Hydroxy-7a-methyl-1-oxooctahydro-1H-inden-4-yl]-3-oxopropanoyl-CoA => Acetyl-CoA + (3aS,4S,5R,7aS)-5-Hydroxy-7a-methyl-1-oxooctahydro-1H-indene-4-carboxyl-CoA. 3-[(3aS,4S,5R,7aS)-5-Hydroxy-7a-methyl-1-oxooctahydro-1H-inden-4-yl]-3-oxopropanoyl-CoA + CoA <=> (3aS,4S,5R,7aS)-5-Hydroxy-7a-methyl-1-oxooctahydro-1H-indene-4-carboxyl-CoA + Acetyl-CoA (R13479, EC 2.3.1.16). Catalysed by acetyl-CoA acyltransferase: paaJ2 (HSR122_1544).
9-Carboxy-6-methyl-3,7-dioxononanoyl-CoA => Acetyl-CoA + 7-Carboxy-4-methyl-5-oxoheptanoyl-CoA. 9-Carboxy-6-methyl-3,7-dioxononanoyl-CoA + CoA <=> 7-Carboxy-4-methyl-5-oxoheptanoyl-CoA + Acetyl-CoA (R13483, EC 2.3.1.16). Catalysed by acetyl-CoA acyltransferase: paaJ2.
3,24-Dioxocholest-4-en-26-oyl-CoA => Propanoyl-CoA + 3-Oxochol-4-en-24-oyl-CoA. 3,24-Dioxocholest-4-en-26-oyl-CoA + CoA <=> 3-Oxochol-4-en-24-oyl-CoA + Propanoyl-CoA (R13467, EC 2.3.1.16). Catalysed by acetyl-CoA acyltransferase: paaJ2.
3,22-Dioxochol-4-en-24-oyl-CoA => Acetyl-CoA + 3-Oxopregnene-20-carboxyl-CoA. 3,22-Dioxochol-4-en-24-oyl-CoA + CoA <=> 3-Oxopregnene-20-carboxyl-CoA + Acetyl-CoA (R13471, EC 2.3.1.16). Catalysed by acetyl-CoA acyltransferase: paaJ2.

The pathway described above: Steroid degradation - Halapricum desulfuricans
KEGG pathway hds00984
Class: Metabolism > Xenobiotics biodegradation and metabolism
